Nicotine addiction - Sorex fumeus (smoky shrew)
KEGG pathway sfum05033
Organism: Sorex fumeus (smoky shrew) (Eukaryotes > Animals > Mammals > Eulipotyphla)
Genes are placed on KEGG's reference pathway by orthology. The organism may not use every step.
Class: Human Diseases > Substance dependence

Nicotine is one of the main psychoactive ingredients in tobacco that contributes to the harmful tobacco smoking habit. A common feature of addictive drugs, including nicotine, is that they increase dopamine (DA) release in the nucleus accumbens (NAc). The principal dopaminergic projections to NAc arise from neurons in the ventral tegmental area (VTA). In the VTA, alpha6- and alpha4beta2-containing nAChRs (alpha6*-AChRs and alpha4beta2*-AChRs, respectively) are located on GABAergic terminals and provide inhibitory inputs onto DAergic neuons, while alpha7*-nAChRs are located on glutamatergic terminals and activation of these receptors enhances glutamate release and increases excitability of DAergic neurons. Nicotine acts as an agonist to activate and desensitize these nicotinic acetylcholine receptors (nAChRs). After a short exposure to nicotine, alpha6*- and alpha4beta2*- nAChRs on GABAergic afferents are desensitized, decreasing GABA release and decreasing local inhibition of DA neurons. But the alpha7*-nAChRs on glutamatergic afferents remain active and enhance glutamate excitation of the DA neurons, leading to increased DA release in the NAc -and so facilitate the reinforcing effects of nicotine.

[Interactions and regulation (reference wiring, genes placed by orthology)]
Acetylcholine activates CHRNA6.
Nicotine binds CHRNA6.
4-Aminobutanoate activates GABRA2 group (GABRA2, GABRA4, GABRA5, GABRA1, GABRA6, GABRB1, GABRB3, GABRB2, GABRG1, GABRG3, GABRG2, GABRD, GABRE, GABRP, 130016642 [GABRA]).
Acetylcholine activates CHRNA4/CHRNB2.
Nicotine binds CHRNA4/CHRNB2.
Acetylcholine activates 130032841 [CHRNA7].
Nicotine activates 130032841 [CHRNA7].
L-Glutamate activates GRIN1 group (GRIN1, GRIN2A, GRIN2B, GRIN2C, GRIN2D, GRIN3A, GRIN3B) and GRIA1 group (GRIA1, GRIA2, GRIA3, GRIA4).

[Genes]
CACNA1A (130028775): voltage-dependent calcium channel P/Q type alpha-1A [K04344]
CHRNA4 (130017387): nicotinic acetylcholine receptor alpha-4 [K04806]
CHRNA6 (130026128): nicotinic acetylcholine receptor alpha-6 [K04808]
130032841: nicotinic acetylcholine receptor alpha-7 [K04809]
CHRNB2 (130032066): nicotinic acetylcholine receptor beta-2 [K04813]
CACNA1B (130040825): voltage-dependent calcium channel N type alpha-1B [K04849]
130016642: gamma-aminobutyric acid receptor subunit alpha [K05175]
GABRA2 (130020528): gamma-aminobutyric acid receptor subunit alpha [K05175]
GABRA4 (130020643): gamma-aminobutyric acid receptor subunit alpha [K05175]
GABRA5 (130032784): gamma-aminobutyric acid receptor subunit alpha [K05175]
GABRA1 (130041057): gamma-aminobutyric acid receptor subunit alpha [K05175]
GABRA6 (130041074): gamma-aminobutyric acid receptor subunit alpha [K05175]
GABRB1 (130020661): gamma-aminobutyric acid receptor subunit beta [K05181]
GABRB3 (130032722): gamma-aminobutyric acid receptor subunit beta [K05181]
GABRB2 (130041059): gamma-aminobutyric acid receptor subunit beta [K05181]
GABRD (130036570): gamma-aminobutyric acid receptor subunit delta [K05184]
GABRE (130038391): gamma-aminobutyric acid receptor subunit epsilon [K05185]
GABRG1 (130020652): gamma-aminobutyric acid receptor subunit gamma [K05186]
GABRG3 (130032783): gamma-aminobutyric acid receptor subunit gamma [K05186]
GABRG2 (130041056): gamma-aminobutyric acid receptor subunit gamma [K05186]
GABRP (130041078): gamma-aminobutyric acid receptor subunit pi [K05189]
GRIA1 (130021500): glutamate receptor 1 [K05197]
GRIA2 (130028418): glutamate receptor 2 [K05198]
GRIA3 (130034274): glutamate receptor 3 [K05199]
GRIA4 (130024450): glutamate receptor 4 [K05200]
GRIN1 (130040871): glutamate receptor ionotropic, NMDA 1 isoform X1 [K05208]
GRIN2A (130016670): glutamate receptor ionotropic, NMDA 2A [K05209]
GRIN2B (130024986): glutamate receptor ionotropic, NMDA 2B isoform X1 [K05210]
GRIN2C (130045490): glutamate receptor ionotropic, NMDA 2C [K05211]
GRIN2D (130044417): LOW QUALITY PROTEIN: glutamate receptor ionotropic, NMDA 2D [K05212]
GRIN3A (130026301): glutamate receptor ionotropic, NMDA 3A [K05213]
GRIN3B (130022232): glutamate receptor ionotropic, NMDA 3B [K05214]
SLC17A8 (130026598): MFS transporter, ACS family, solute carrier family 17 (sodium-dependent inorganic phosphate cotransporter), member 6/7/8 [K12302]
SLC17A6 (130039336): MFS transporter, ACS family, solute carrier family 17 (sodium-dependent inorganic phosphate cotransporter), member 6/7/8 [K12302]
SLC17A7 (130043502): MFS transporter, ACS family, solute carrier family 17 (sodium-dependent inorganic phosphate cotransporter), member 6/7/8 [K12302]
SLC32A1 (130030570): solute carrier family 32 (vesicular inhibitory amino acid transporter) [K15015]
